Amino acid metabolism > biosynthesis > glutamate family > glutamate-derived amino acids > arginine
Anthoceros agrestis, MapMan bin assignment (PLAZA 5.0)

Identifier: 4.1.1.1.2
Parent bin: Amino acid metabolism > biosynthesis > glutamate family > glutamate-derived amino acids
Child terms with annotated genes: Amino acid metabolism > biosynthesis > glutamate family > glutamate-derived amino acids > arginine > carbamoyl phosphate synthetase heterodimer (2); Amino acid metabolism > biosynthesis > glutamate family > glutamate-derived amino acids > arginine > argininosuccinate synthetase (1); Amino acid metabolism > biosynthesis > glutamate family > glutamate-derived amino acids > arginine > argininosuccinate lyase (1)

Amino acid metabolism > biosynthesis > glutamate family > glutamate-derived amino acids > arginine > carbamoyl phosphate synthetase heterodimer (2):
AagrBONN_evm.TU.Sc2ySwM_117.1845, AagrBONN_evm.TU.Sc2ySwM_228.578

Amino acid metabolism > biosynthesis > glutamate family > glutamate-derived amino acids > arginine > argininosuccinate synthetase (1):
- AagrBONN_evm.TU.Sc2ySwM_228.4817

Amino acid metabolism > biosynthesis > glutamate family > glutamate-derived amino acids > arginine > argininosuccinate lyase (1):
- AagrBONN_evm.TU.Sc2ySwM_362.1891
